L-phenylalanine degradation in Trichinella spiralis

Class: Amino-acid degradation. Proteins placed by automatic annotation (unreviewed entries).

Other members. Genes: pah-1 (T01_2126, A0A0V1BBY8)
